Organism: Eucalyptus grandis
Source: MapMan bin assignment (PLAZA 5.0)

ER export (71):
- LOC104452134 (GTP-binding protein SAR1B)
- LOC104430277 (GTP-binding protein SAR1A)
- LOC104425749
- Eucgr.A00323
- LOC104450948 (transmembrane emp24 domain-containing protein p24delta5)
- LOC104418457 (protein transport protein SEC23)
- LOC104432474 (transmembrane emp24 domain-containing protein p24beta2)
- Eucgr.B01762
- LOC104453711 (SEC12-like protein 2)
- LOC104436102
- LOC104456708 (GTP-binding protein SAR1A)
- LOC104450140 (GTP-binding protein SAR1A)
- LOC104433431 (transmembrane emp24 domain-containing protein p24delta7)
- LOC104454584 (protein transport protein SEC31 homolog B)
- LOC104419378 (transmembrane emp24 domain-containing protein p24delta7)
- LOC104449114 (transmembrane emp24 domain-containing protein p24beta2)
- Eucgr.A00209
- Eucgr.B01001
- LOC104441302 (protein transport protein SEC23)
- Eucgr.F03682
- Eucgr.A00341
- Eucgr.A00345
- LOC104422773 (transmembrane emp24 domain-containing protein p24beta2)
- LOC104441759 (GTP-binding protein SAR1A)
- LOC104415226 (GTP-binding protein SAR1A)
- LOC104419374 (transmembrane emp24 domain-containing protein p24delta7)
- LOC104441935 (GTP-binding protein SAR1A)
- LOC104449392 (GTP-binding protein SAR1A)
- LOC104414724
- LOC104452002 (GTP-binding protein SAR1A)
- Eucgr.A00325
- Eucgr.A00336
- Eucgr.H04599
- LOC104419962 (transmembrane emp24 domain-containing protein p24delta3)
- LOC104441466 (transmembrane emp24 domain-containing protein p24beta2)
- LOC104453924 (transmembrane emp24 domain-containing protein p24delta9)
- Eucgr.A00344
- LOC104445472 (protein cornichon homolog 1)
- Eucgr.A00339
- LOC104424675 (protein transport protein SEC13 homolog B)
- Eucgr.L02069
- Eucgr.H03364
- LOC104452710 (uncharacterized LOC104452710)
- LOC104440894 (protein transport protein Sec24-like At3g07100)
- LOC104432958 (protein transport protein Sec24-like At4g32640)
- Eucgr.A00332
- LOC104452029 (GTP-binding protein SAR1A)
- LOC104414581 (protein transport protein Sec23A)
- Eucgr.A00338
- Eucgr.A00206
- LOC104448348
- LOC104441849 (protein cornichon homolog 4)
- Eucgr.A00343
- LOC104431411
- Eucgr.L02065
- LOC104415281
- LOC104451348 (GTP-binding protein SAR1A)
- LOC104448449 (transmembrane emp24 domain-containing protein p24beta2)
- LOC104426816 (GTP-binding protein SAR1A)
- LOC104441917 (protein transport protein SEC16A homolog)
- Eucgr.A00334
- LOC104448345
- LOC104422580 (protein transport protein SEC13 homolog B)
- Eucgr.D02451
- Eucgr.A00207
- Eucgr.L02626
- Eucgr.A00342
- Eucgr.L02066
- LOC104450210
- LOC104449793 (GTP-binding protein SAR1A)
- LOC104443734 (protein cornichon homolog 4)

Golgi-ER retrograde (39):
LOC104452858, LOC104425005, LOC104416942, LOC104444810, LOC104450388, LOC104436380, LOC104425971, Eucgr.G01717, Eucgr.G01613, LOC104449859, LOC104453369, LOC104418509, LOC104441236, LOC104442141, LOC104418829, LOC104435010, LOC104442319, LOC104450680, LOC104449990, LOC104453344, Eucgr.I00863, LOC104442524, LOC104452636, LOC104437863, LOC104445809,
LOC104452812, LOC104445032, Eucgr.I00807, LOC104448772, LOC104456535, LOC104425156, LOC104423125, Eucgr.A01176, LOC104453363, LOC104432589, LOC104449734, LOC104421432, LOC104450218, LOC104448082

Post-Golgi (289):
LOC104451764, Eucgr.C02867, LOC104454279, LOC104424412, LOC104445277, LOC104434918, LOC104433428, LOC104441974, LOC104424848, LOC104415294, Eucgr.G00601, LOC104450150, LOC104453516, LOC104437385, LOC104445831, LOC104421595, LOC104419727, LOC104414121, LOC104454674, LOC104421067, LOC104432684, LOC104418315, Eucgr.L00628, LOC104422210, Eucgr.G01362,
LOC104421061, LOC104419055, LOC104438414, LOC104448343, LOC104445275, LOC104421802, LOC104456226, LOC104419248, LOC104449904, LOC104445615, LOC104448838, Eucgr.L02942, LOC104443424, LOC104420877, LOC104434031, Eucgr.F01198, LOC104432878, LOC104436368, Eucgr.F00296, LOC104442038, LOC104415130, LOC104448031, LOC104422549, LOC104436574, LOC104421579,
LOC104445835, LOC104415995, LOC104439028, LOC104419576, LOC104427493, Eucgr.E02646, LOC104453555, LOC104444101, LOC104454141, Eucgr.I00289, LOC104448736, LOC104454433, LOC104435948, LOC104443338, LOC104425798, Eucgr.G00602, LOC104445417, LOC104434033, LOC104436107, LOC104456638, LOC104415783, LOC104438574, LOC104436606, LOC104437660, LOC104450160,
LOC104449624, Eucgr.F03442, LOC104441181, LOC104433064, LOC104438456, Eucgr.K02156, LOC104425315, LOC104448177, LOC104433426, LOC104432441, LOC104415167, LOC104421523, LOC104452468, LOC104445304, Eucgr.L01917, LOC104423086, LOC104454201, LOC104442257, LOC104454242, LOC104437020, LOC104432513, LOC104419475, LOC104426483, Eucgr.G01411, LOC104449587,
LOC104450576, Eucgr.J02193, LOC104437664, LOC104450106, LOC104421252, LOC104418242, LOC104448845, LOC104423099, LOC104444341, LOC104450461, LOC104442954, LOC104426140, LOC104435934, LOC104414687, LOC104450346, LOC104422510, LOC104435698, LOC104448403, LOC104451219, LOC104414320, LOC104452759, LOC104456548, LOC104425565, LOC104433514, LOC104425994,
LOC104434073, LOC104452894, Eucgr.B01191, LOC104424543, LOC104438272, LOC104441072, LOC104445522, LOC104442137, LOC104452635, LOC104442401, LOC104449450, LOC104419200, LOC104452717, LOC104448007, Eucgr.D00271, LOC104441488, LOC104425293, LOC104426429, LOC104447932, LOC104427146, Eucgr.G01407, LOC104426753, LOC104436818, LOC104421829, LOC104450740,
LOC104446898, LOC104456020, LOC104449649, LOC104443519, LOC104425833, Eucgr.F01588, LOC104421422, LOC104448475, LOC104424763, LOC104421537, LOC104432393, LOC104452721, LOC104444077, LOC104442180, LOC104437729, LOC104454239, LOC104440885, LOC104420026, Eucgr.C02861, LOC104441415, LOC104441327, LOC104448500, LOC104433602, LOC104433008, LOC104420016,
LOC104419556, LOC104449958, LOC104419882, LOC104425113, LOC104421677, LOC104441729, LOC104445201, LOC104426879, LOC104450486, LOC104449867, LOC104443559, LOC104440351, Eucgr.L03566, Eucgr.E00248, LOC104428195, LOC104450216, LOC104434740, LOC104425528, Eucgr.J02202, LOC104448939, LOC104449514, LOC104444625, LOC104421136, LOC104433053, LOC104448342,
LOC104450097, LOC104425587, LOC104419934, LOC104444672, LOC104422460, LOC104449410, LOC104450906, LOC104452694, LOC104421582, LOC104457361, LOC104454127, LOC104415132, LOC104439614, LOC104433963, LOC104456340, LOC104456333, LOC104423117, LOC104419157, LOC104456494, LOC104436941, LOC104446909, LOC104414695, LOC104433223, LOC104456049, LOC104419412,
LOC104447304, LOC104418972, LOC104449515, LOC104445778, LOC104457360, LOC104450745, LOC104422834, LOC104448749, Eucgr.E03103, Eucgr.C01032, LOC104449876, LOC104424515, LOC104441953, LOC104454084, LOC104422909, LOC104424823, LOC104452720, Eucgr.I01732, LOC104445332, LOC104415730, LOC104436348, LOC104422838, LOC104425947, LOC104437445, LOC104455468,
LOC104425017, LOC104454383, LOC104426595, LOC104453889, LOC104427615, LOC104437467, LOC104419246, Eucgr.A00407, LOC104436539, LOC104436695, Eucgr.G01609, LOC104415933, LOC104449890, LOC104453488, LOC104450808, LOC104442020, Eucgr.H00640, LOC104418064, LOC104450273, LOC104440704, LOC104420023, LOC104433397, LOC104414998, LOC104456872, LOC104454406,
LOC104420032, LOC104437635, Eucgr.G02268, Eucgr.B03169, LOC104443035, LOC104444186, LOC104421104, LOC104454360, LOC104449562, LOC104420297, LOC104428843, LOC104453086, LOC104443636, LOC104441030

Endocytic (82):
- Eucgr.B00739
- Eucgr.B00996
- Eucgr.C00837
- Eucgr.C01046
- Eucgr.C01599
- Eucgr.C03936
- Eucgr.F04283
- Eucgr.G00164
- Eucgr.I00610
- Eucgr.I00613
- Eucgr.I02282
- Eucgr.J00037
- Eucgr.K01979
- Eucgr.K02462
- Eucgr.L00736
- Eucgr.L02725
- Eucgr.L02979
- LOC104415218 (AMSH-like ubiquitin thioesterase 3)
- LOC104416015 (vacuolar protein sorting-associated protein 20 homolog 2)
- LOC104416361 (protein FREE1)
- LOC104416368 (protein FREE1)
- LOC104416370 (protein FREE1)
- LOC104417980 (TOM1-like protein 5)
- LOC104418872 (SH3 domain-containing protein 2)
- LOC104419640 (vacuolar protein sorting-associated protein 35A)
- LOC104420914 (flotillin-like protein 4)
- LOC104420916 (flotillin-like protein 4)
- LOC104421157 (vacuolar protein sorting-associated protein 60.2)
- LOC104421420 (vacuolar protein sorting-associated protein 26A)
- LOC104421744 (AMSH-like ubiquitin thioesterase 1)
- LOC104422996 (vacuolar protein sorting-associated protein 2 homolog 1)
- LOC104423493 (vacuolar protein sorting-associated protein 26C)
- LOC104423678 (uncharacterized LOC104423678)
- LOC104424275 (TOM1-like protein 1)
- LOC104424535 (vacuolar protein sorting-associated protein 26B)
- LOC104424886 (uncharacterized LOC104424886)
- LOC104425968 (vacuolar protein sorting-associated protein 29)
- LOC104428068 (vacuolar protein sorting-associated protein 2 homolog 3)
- LOC104428817 (TOM1-like protein 6)
- LOC104430615 (vacuolar protein sorting-associated protein 32 homolog 1)
- LOC104432661 (biogenesis of lysosome-related organelles complex 1 subunit 1)
- LOC104433181 (vacuolar-sorting protein BRO1)
- LOC104433287 (uncharacterized LOC104433287)
- LOC104433532 (AMSH-like ubiquitin thioesterase 2)
- LOC104433998 (protein SUPPRESSOR OF K(+) TRANSPORT GROWTH DEFECT 1)
- LOC104434059 (vacuolar protein sorting-associated protein 24 homolog 1)
- LOC104434122 (sorting nexin 2A)
- LOC104434129 (biogenesis of lysosome-related organelles complex 1 subunit 1)
- LOC104434132 (biogenesis of lysosome-related organelles complex 1 subunit 1)
- LOC104436524 (vacuolar protein sorting-associated protein 32 homolog 2)
- LOC104436527 (vacuolar protein sorting-associated protein 32 homolog 1)
- LOC104436529 (vacuolar protein sorting-associated protein 32 homolog 1)
- LOC104436531 (vacuolar protein sorting-associated protein 32 homolog 2)
- LOC104436604 (uncharacterized LOC104436604)
- LOC104436951 (TOM1-like protein 9)
- LOC104437814 (vacuolar protein sorting-associated protein 32 homolog 2)
- LOC104438802 (vacuolar protein-sorting-associated protein 37 homolog 1)
- LOC104440388 (uncharacterized LOC104440388)
- LOC104441071 (vacuolar protein sorting-associated protein 28 homolog 1)
- LOC104441242 (vacuolar protein sorting-associated protein 2 homolog 2)
- LOC104441445 (EH domain-containing protein 1)
- LOC104442940 (EH domain-containing protein 1)
- LOC104444279 (vacuolar protein sorting-associated protein 25)
- LOC104444285 (vacuolar protein sorting-associated protein 25)
- LOC104445358 (vacuolar protein sorting-associated protein 28 homolog 1)
- LOC104447532 (sorting nexin 1)
- LOC104448804 (SH3 domain-containing protein 2)
- LOC104449659 (TOM1-like protein 4)
- LOC104449739 (biogenesis of lysosome-related organelles complex 1 subunit 2)
- LOC104449868 (IST1-like protein)
- LOC104449942 (ESCRT-related protein CHMP1B)
- LOC104450231 (vacuolar protein sorting-associated protein 22 homolog 1)
- LOC104450264 (EH domain-containing protein 1)
- LOC104450272 (protein HOMOLOG OF MAMMALIAN LYST-INTERACTING PROTEIN 5)
- LOC104450428 (TOM1-like protein 1)
- LOC104450798 (IST1 homolog)
- LOC104450890 (TOM1-like protein 4)
- LOC104453790 (IST1 homolog)
- LOC104453806 (uncharacterized LOC104453806)
- LOC104454054 (vacuolar protein sorting-associated protein 36)
- LOC104454085 (vacuolar protein sorting-associated protein 60.1)
- LOC104456647 (vacuolar protein sorting-associated protein 35B)

Exocytic (46):
Eucgr.E01884, Eucgr.H04425, Eucgr.L01445, LOC104415243, LOC104415550, LOC104416527, LOC104417319, LOC104419422, LOC104420579, LOC104421151, LOC104421573, LOC104422733, LOC104423862, LOC104423863, LOC104423864, LOC104423865, LOC104423866, LOC104424869, LOC104425756, LOC104426505, LOC104427641, LOC104427799, LOC104428240, LOC104432777, LOC104433590,
LOC104433708, LOC104435915, LOC104437184, LOC104437344, LOC104437370, LOC104442382, LOC104443405, LOC104443808, LOC104444601, LOC104445317, LOC104447016, LOC104447070, LOC104450673, LOC104450679, LOC104450802, LOC104450865, LOC104451118, LOC104453551, LOC104455635, LOC104455826, LOC104456742

MapMan bin: Vesicle trafficking
Identifier: 22
Child terms with annotated genes: Vesicle trafficking > ER export trafficking (71); Vesicle trafficking > Golgi-ER retrograde trafficking (39); Vesicle trafficking > post-Golgi trafficking (289); Vesicle trafficking > endocytic trafficking (82); Vesicle trafficking > exocytic trafficking (46)
